# Homologous recombination - Opitutus terrae
KEGG pathway ote03440
Organism: Opitutus terrae (Prokaryotes > Bacteria > Verrucomicrobiota > Opitutus)
Derived from the reference map by orthology, which does not show that the pathway is active here.
Class: Genetic Information Processing > Replication and repair

Genes:
Oter_3463: single-stranded-DNA-specific exonuclease RecJ [K07462; EC 3.1.-.-]
Oter_2288: single-strand binding protein [K03111]
Oter_2450: DNA replication and repair protein RecF [K03629]
Oter_2777: recombination protein RecR [K06187]
Oter_0886: recA protein [K03553]
Oter_3189: Holliday junction DNA helicase RuvA [K03550]
Oter_0278: Holliday junction DNA helicase RuvB [K03551; EC 5.6.2.4]
Oter_2452: Crossover junction endodeoxyribonuclease [K01159; EC 3.1.21.10]
Oter_4627: helicase, RecD/TraA family [K03581; EC 3.1.11.5]
Oter_2092: DNA polymerase III, alpha subunit [K02337; EC 2.7.7.7]
Oter_0953: DNA polymerase III, beta subunit [K02338; EC 2.7.7.7]
Oter_4573: DNA polymerase III, subunits gamma and tau [K02343; EC 2.7.7.7]
Oter_1404: DNA polymerase III, delta subunit [K02340; EC 2.7.7.7]
Oter_3328: DNA polymerase III gamma/tau subunits-like protein [K02341; EC 2.7.7.7]
Oter_0279: Exonuclease RNase T and DNA polymerase III [K02342; EC 2.7.7.7]
Oter_2792: primosomal protein N' [K04066; EC 5.6.2.4]
